Reactions without an EC number in the metabolic network rhea_HUMAN of Homo sapiens (Human) (part 1 of 11)

- H(+) (translocated) <=> H(+) [generic compartment 1]
- NADH + 2 H(+) + 13-cis-retinoate <=> 13-cis-retinal + NAD(+) + H2O [generic compartment 1]. Genes: ALDH1A1
- adenosine 3',5'-bisphosphate + H(+) + 3,3'-diiodo-L-thyronine sulfate <=> 3'-phosphoadenylyl sulfate + 3,3'-diiodo-L-thyronine [generic compartment 1]. Genes: SULT1B1
- kinetensin-(1-8) + L-leucine <=> kinetensin + H2O [generic compartment 1]. Genes: ACE2
- NADH + N-(2-carboxyethyl)spermidine + 2 H(+) <=> NAD(+) + spermine monoaldehyde + H2O [generic compartment 1]. Genes: ALDH9A1
- (8Z,11Z,14Z)-eicosatrienoyl-CoA + NADP(+) <=> NADPH + (2E,8Z,11Z,14Z)-eicosatetraenoyl-CoA + H(+) [generic compartment 1]. Genes: TECR
- (7Z,10Z,13Z,16Z,19Z)-docosapentaenoyl-CoA + NADP(+) <=> NADPH + H(+) + (2E,7Z,10Z,13Z,16Z,19Z)-docosahexaenoyl-CoA [generic compartment 1]. Genes: TECR
- all-trans-retinol <=> 9-cis-retinol [generic compartment 1]. Genes: DEGS1
- all-trans-retinol <=> 13-cis-retinol [generic compartment 1]. Genes: DEGS1
- CoA + H(+) + decanedioate <=> decanedioyl-CoA + H2O [generic compartment 1]. Genes: ACOT8
- (E)-hex-2-en-1-ol + NAD(+) <=> NADH + (E)-hex-2-enal + H(+) [generic compartment 1]. Genes: ADH7
- thiocyanate + H(+) + H2O2 <=> hypothiocyanous acid + H2O [generic compartment 1]. Genes: LPO
- (S)-3-hydroxyglutaryl-CoA <=> (2E)-glutaconyl-CoA + H2O [generic compartment 1]. Genes: AUH
- chenodeoxycholoyl-24-O-(beta-D-glucuronate) + UDP <=> UDP-alpha-D-glucuronate + chenodeoxycholate [generic compartment 1]. Genes: UGT1A3 or UGT2A2
- adenosine 3',5'-bisphosphate + dopamine 4-O-sulfate + H(+) <=> 3'-phosphoadenylyl sulfate + dopamine [generic compartment 1]. Genes: SULT1B1
- lithocholate 3-sulfate + adenosine 3',5'-bisphosphate + H(+) <=> 3'-phosphoadenylyl sulfate + lithocholate [generic compartment 1]. Genes: SULT2A1 or SULT1C3
- (2S,6)-dimethylheptanoyl-CoA <=> (2R,6)-dimethylheptanoyl-CoA [generic compartment 1]. Genes: AMACR
- L-lysyl-[histone] + S-adenosyl-L-methionine <=> N(6)-methyl-L-lysyl-[histone] + S-adenosyl-L-homocysteine [generic compartment 1]. Genes: HEMK2
- 2 reduced [adrenodoxin] + 5beta-cholestane-3alpha,7alpha,12alpha-triol + O2 <=> 2 oxidized [adrenodoxin] + (25R)-5beta-cholestane-3alpha,7alpha,12alpha,26-tetrol + H2O [generic compartment 1]. Genes: CYP27A1
- reduced [NADPH--hemoprotein reductase] + (24R)-hydroxycholesterol + O2 <=> oxidized [NADPH--hemoprotein reductase] + (24R)-7alpha-dihydroxycholesterol + H2O [generic compartment 1]. Genes: CYP7A1
- N(6)-succinyl-L-lysyl-[protein] + CoA <=> L-lysyl-[protein] + succinyl-CoA [generic compartment 1]. Genes: CPT1A or KAT2A
- rheaG:10742 + L-cysteine <=> rheaG:10744 + L-alanine [generic compartment 1]. Genes: NFS1
- L-alanyl-tRNA(Thr) + H2O <=> tRNA(Thr) + L-alanine [generic compartment 1]. Genes: DTD2
- N(6)-glutaryl-L-lysyl-[protein] + CoA <=> L-lysyl-[protein] + glutaryl-CoA [generic compartment 1]. Genes: KAT2A
- 3-O-(beta-D-galactosyl-(1->3)-beta-D-galactosyl-(1->4)-beta-D-xylosyl)-L-seryl-[protein] + ATP <=> 3-O-(beta-D-galactosyl-(1->3)-beta-D-galactosyl-(1->4)-beta-D-2-O-phosphoxylosyl)-L-seryl-[protein] + ADP [generic compartment 1]. Genes: FAM20B
- 2 oxidized [2Fe-2S]-[ferredoxin] + 3,4-dihydroxy-5-(all-trans-hexaprenyl)benzoate + H2O <=> 2 reduced [2Fe-2S]-[ferredoxin] + 4-hydroxy-3-(all-trans-hexaprenyl)benzoate + O2 [generic compartment 1]. Genes: COQ6
- L-lysyl-[lipoyl-carrier protein] + (R)-lipoyl-5'-AMP <=> N(6)-[(R)-lipoyl]-L-lysyl-[lipoyl-carrier protein] + AMP [generic compartment 1]. Genes: LIPT1
- 5-methylcytidine(72) in tRNA(Thr) + S-adenosyl-L-homocysteine <=> cytidine(72) in tRNA(Thr) + S-adenosyl-L-methionine [generic compartment 1]. Genes: NSUN6
- L-lysyl-[alpha-tubulin] + acetate <=> N(6)-acetyl-L-lysyl-[alpha-tubulin] + H2O [generic compartment 1]. Genes: HDAC6
- N(6)-methyl-L-lysyl(36)-[histone H3] + formaldehyde + CO2 + succinate <=> N(6),N(6)-dimethyl-L-lysyl(36)-[histone H3] + 2-oxoglutarate + O2 [generic compartment 1]. Genes: KDM7A
- diphosphate + squalene + NAD(+) <=> NADH + H(+) + presqualene diphosphate [generic compartment 1]. Genes: FDFT1
- N(6)-propanoyl-L-lysyl-[protein] + NAD(+) + H2O <=> L-lysyl-[protein] + nicotinamide + 3''-O-propanoyl-ADP-D-ribose [generic compartment 1]. Genes: SIRT1 or SIRT7
- GTP + ATP <=> diphosphate + pppGp(2'-5')A [generic compartment 1]. Genes: CGAS
- 2',3'-cGAMP + diphosphate <=> pppGp(2'-5')A [generic compartment 1]. Genes: CGAS
- N(6)-(2-hydroxyisobutanoyl)-L-lysyl-[protein] + CoA <=> L-lysyl-[protein] + 2-hydroxyisobutanoyl-CoA [generic compartment 1]. Genes: EP300 or KAT5
- alpha-maltopentaose + H2O <=> alpha-D-glucose + alpha-maltotetraose [generic compartment 1]. Genes: MGAM
- alpha-maltopentaose + alpha-D-glucose <=> alpha-maltohexaose + H2O [generic compartment 1]. Genes: MGAM
- alpha-maltoheptaose + H2O <=> alpha-D-glucose + alpha-maltohexaose [generic compartment 1]. Genes: MGAM
- (2E)-tetradecenoyl-CoA <=> (3Z)-tetradecenoyl-CoA [generic compartment 1]. Genes: ECI1 or ECI2
- oxidized [electron-transfer flavoprotein] + propanoyl-CoA <=> reduced [electron-transfer flavoprotein] + acryloyl-CoA [generic compartment 1]. Genes: ACAD8
- a 1,2-diacyl-sn-glycerol + CoA <=> an acyl-CoA + a 2-acylglycerol [generic compartment 1]. Genes: AWAT2 or MOGAT2 or MOGAT1
- (9Z)-octadecenoyl-CoA + 1-hexadecanoyl-sn-glycero-3-phosphate <=> CoA + 1-hexadecanoyl-2-(9Z-octadecenoyl)-sn-glycero-3-phosphate [generic compartment 1]. Genes: ABHD5 or GPAT3 or LCLAT1 or MBOAT2 or LPCAT2 or AGPAT1 or AGPAT2 or AGPAT3 or AGPAT5
- CoA + a 1,2-diacyl-sn-glycero-3-phospho-(1D-myo-inositol) <=> a 1-acyl-sn-glycero-3-phospho-(1D-myo-inositol) + an acyl-CoA [generic compartment 1]. Genes: LCLAT1 or MBOAT7
- CoA + a 1,2-diacyl-sn-glycero-3-phospho-(1'-sn-glycerol) <=> an acyl-CoA + 1-acyl-sn-glycero-3-phospho-(1'-sn-glycerol) [generic compartment 1]. Genes: LCLAT1 or LPCAT1 or GPAM
- 1,2-dioctadecanoyl-sn-glycero-3-phosphate + H2O <=> 1,2-dioctadecanoyl-sn-glycerol + phosphate [generic compartment 1]. Genes: LPIN1
- 1-octadecanoyl-2-acyl-sn-glycero-3-phospho-1D-myo-inositol + CoA <=> octadecanoyl-CoA + a 2-acyl-sn-glycero-3-phospho-D-myo-inositol [generic compartment 1]. Genes: LCLAT1
- (9Z)-octadecenoyl-CoA + a 1-acyl-sn-glycero-3-phosphocholine <=> CoA + a 1-acyl-2-(9Z)-octadecenoyl-sn-glycero-3-phosphocholine [generic compartment 1]. Genes: LPCAT4
- sphinganine + a fatty acid <=> an N-acylsphinganine + H2O [generic compartment 1]. Genes: ACER1 or ACER2 or ACER3
- an N-acyl-(4R)-4-hydroxysphinganine + H2O <=> (4R)-hydroxysphinganine + a fatty acid [generic compartment 1]. Genes: ACER3
- a 1-acyl-sn-glycero-3-phosphocholine + a cardiolipin <=> a 1,2-diacyl-sn-glycero-3-phosphocholine + 1'-[1,2-diacyl-sn-glycero-3-phospho],3'-[1-acyl-sn-glycero-3-phospho]-glycerol [generic compartment 1]. Genes: TAFAZZIN
- an N-acylsphing-4-enine + phosphate <=> an N-acylsphing-4-enine 1-phosphate + H2O [generic compartment 1]. Genes: PLPP1 or PLPP2 or PLPP3
- ADP + a 1-acyl-sn-glycero-3-phosphate <=> ATP + a 1-acyl-sn-glycerol [generic compartment 1]. Genes: AGK
- a fatty acid + glycerol <=> a 1-acylglycerol + H2O [generic compartment 1]. Genes: DDHD2 or MGLL or ABHD16B
- 2 reduced [adrenodoxin] + cholesterol + O2 <=> 2 oxidized [adrenodoxin] + (22R)-hydroxycholesterol + H2O [generic compartment 1]. Genes: CYP11A1
- 2 reduced [adrenodoxin] + (22R)-hydroxycholesterol + O2 <=> 2 oxidized [adrenodoxin] + (20R,22R)-20,22-dihydroxycholesterol + H2O [generic compartment 1]. Genes: CYP11A1
- 2 reduced [adrenodoxin] + (20R,22R)-20,22-dihydroxycholesterol + O2 <=> 2 oxidized [adrenodoxin] + pregnenolone + 4-methylpentanal + 2 H2O [generic compartment 1]. Genes: CYP11A1
- 2 reduced [adrenodoxin] + (25R)-3alpha,7alpha,12alpha-trihydroxy-5beta-cholestan-26-al + O2 <=> 2 oxidized [adrenodoxin] + (25R)-3alpha,7alpha,12alpha-trihydroxy-5beta-cholestan-26-oate + H2O [generic compartment 1]. Genes: CYP27A1
- (9Z)-hexadecenoate + ethanolamine <=> N-(9Z-hexadecenoyl) ethanolamine + H2O [generic compartment 1]. Genes: FAAH
- a fatty acid + a 1,2-diacylglycerol <=> a triacylglycerol + H2O [generic compartment 1]. Genes: PNPLA2 or PNPLA4 or LIPA
- 3-oxohexadecasphinganine + CoA + CO2 <=> tetradecanoyl-CoA + H(+) + L-serine [generic compartment 1]. Genes: SPTLC1 or SPTLC3
- 3-oxotetradecasphinganine + CoA + CO2 <=> dodecanoyl-CoA + H(+) + L-serine [generic compartment 1]. Genes: SPTLC1 or SPTLC3
- dodecanoyl-CoA + sn-glycerol 3-phosphate <=> 1-dodecanoyl-sn-glycerol 3-phosphate + CoA [generic compartment 1]. Genes: GPAT3 or GPAM or GPAT4
- hexadecanoyl-CoA + 1-hexadecanoyl-sn-glycero-3-phospho-(1'-sn-glycerol) <=> CoA + 1,2-dihexadecanoyl-sn-glycero-3-phospho-(1'-sn-glycerol) [generic compartment 1]. Genes: LCLAT1 or LPCAT1 or LPGAT1
- hexadecanoyl-CoA + 1-tetradecanoyl-sn-glycero-3-phospho-(1'-sn-glycerol) <=> CoA + 1-tetradecanoyl-2-hexadecanoyl-sn-glycero-3-phospho-(1'-sn-glycerol) [generic compartment 1]. Genes: LPGAT1
- hexadecanoyl-CoA + 1-octadecanoyl-sn-glycero-3-phospho-(1'-sn-glycerol) <=> CoA + 1-octadecanoyl-2-hexadecanoyl-sn-glycero-3-phospho-(1'-sn-glycerol) [generic compartment 1]. Genes: LPGAT1
- hexadecanoyl-CoA + 1-(9Z-octadecenoyl)-sn-glycero-3-phospho-(1'-sn-glycerol) <=> CoA + 1-(9Z-octadecenoyl)-2-hexadecanoyl-sn-glycero-3-phospho-(1'-sn-glycerol) [generic compartment 1]. Genes: LPGAT1
- hexadecanoyl-CoA + 1-hexadecanoyl-sn-glycero-3-phospho-(1D-myo-inositol) <=> CoA + 1,2-dihexadecanoyl-sn-glycero-3-phospho-(1D-myo-inositol) [generic compartment 1]. Genes: LCLAT1
- octadecanoyl-CoA + 1-hexadecanoyl-sn-glycero-3-phospho-(1D-myo-inositol) <=> CoA + 1-hexadecanoyl-2-octadecanoyl-sn-glycero-3-phospho-(1D-myo-inositol) [generic compartment 1]. Genes: LCLAT1
- (9Z)-octadecenoyl-CoA + 1-hexadecanoyl-sn-glycero-3-phospho-(1D-myo-inositol) <=> CoA + 1-hexadecanoyl-2-(9Z-octadecenoyl)-sn-glycero-3-phospho-(1D-myo-inositol) [generic compartment 1]. Genes: LCLAT1
- octadecanoyl-CoA + 1-hexadecanoyl-sn-glycero-3-phospho-(1'-sn-glycerol) <=> CoA + 1-hexadecanoyl-2-octadecanoyl-sn-glycero-3-phospho-(1'-sn-glycerol) [generic compartment 1]. Genes: LCLAT1 or LPGAT1
- (9Z)-octadecenoyl-CoA + 1-hexadecanoyl-sn-glycero-3-phospho-(1'-sn-glycerol) <=> CoA + 1-hexadecanoyl-2-(9Z-octadecenoyl)-sn-glycero-3-phospho-(1'-sn-glycerol) [generic compartment 1]. Genes: LCLAT1 or LPGAT1
- CoA + 1-hexadecanoyl-2-(9Z,12Z-octadecadienoyl)-sn-glycero-3-phospho-(1'-sn-glycerol) <=> 1-hexadecanoyl-sn-glycero-3-phospho-(1'-sn-glycerol) + (9Z,12Z)-octadecadienoyl-CoA [generic compartment 1]. Genes: LCLAT1
- octadecanoyl-CoA + 1-hexadecanoyl-sn-glycero-3-phosphate <=> CoA + 1-hexadecanoyl-2-octadecanoyl-sn-glycero-3-phosphate [generic compartment 1]. Genes: AGPAT2
- (5Z,8Z,11Z,14Z)-eicosatetraenoyl-CoA + 1-hexadecanoyl-sn-glycero-3-phosphate <=> CoA + 1-hexadecanoyl-2-(5Z,8Z,11Z,14Z-eicosatetraenoyl)-sn-glycero-3-phosphate [generic compartment 1]. Genes: AGPAT2 or AGPAT3
- (5Z,8Z,11Z,14Z)-eicosatetraenoyl-CoA + 1-hexadecanoyl-sn-glycero-3-phosphocholine <=> CoA + 1-hexadecanoyl-2-(5Z,8Z,11Z,14Z-eicosatetraenoyl)-sn-glycero-3-phosphocholine [generic compartment 1]. Genes: LPCAT3 or MBOAT7
- (9Z)-octadecenoyl-CoA + 1-hexadecanoyl-sn-glycero-3-phosphoethanolamine <=> CoA + 1-hexadecanoyl-2-(9Z-octadecenoyl)-sn-glycero-3-phosphoethanolamine [generic compartment 1]. Genes: MBOAT2 or MBOAT1
- (5Z,8Z,11Z,14Z)-eicosatetraenoyl-CoA + 1-hexadecanoyl-sn-glycero-3-phosphoethanolamine <=> CoA + 1-hexadecanoyl-2-(5Z,8Z,11Z,14Z-eicosatetraenoyl)-sn-glycero-3-phosphoethanolamine [generic compartment 1]. Genes: LPCAT3
- phosphocholine + a 1-O-alkyl-sn-glycerol <=> a 1-O-alkyl-sn-glycero-3-phosphocholine + H2O [generic compartment 1]. Genes: ENPP6
- (9Z)-octadecenoyl-CoA + 2 NADPH + 2 H(+) <=> CoA + 2 NADP(+) + (9Z)-octadecen-1-ol [generic compartment 1]. Genes: FAR1
- CoA + 2 NADP(+) + (9Z,12Z)-octadecadien-1-ol <=> 2 NADPH + 2 H(+) + (9Z,12Z)-octadecadienoyl-CoA [generic compartment 1]. Genes: FAR1
- (9Z)-octadecenoyl-CoA + sphinganine <=> CoA + H(+) + N-(9Z-octadecenoyl)-sphinganine [generic compartment 1]. Genes: CERS2 or CERS5
- N-(2-hydroxyoctadecanoyl)-sphinganine + CoA + H(+) <=> (2R)-2-hydroxyoctadecanoyl-CoA + sphinganine [generic compartment 1]. Genes: CERS1 or CERS3
- N-(2-hydroxydocosanoyl)-sphinganine + CoA + H(+) <=> sphinganine + 2-hydroxydocosanoyl-CoA [generic compartment 1]. Genes: CERS2 or CERS3
- CoA + H(+) + N-(2-hydroxytetracosanoyl)-sphinganine <=> sphinganine + 2-hydroxytetracosanoyl-CoA [generic compartment 1]. Genes: CERS2 or CERS3
- 2-hydroxyhexadecanoyl-CoA + sphinganine <=> N-(2-hydroxyhexadecanoyl)-sphinganine + CoA + H(+) [generic compartment 1]. Genes: CERS5
- (15Z)-tetracosenoyl-CoA + sphinganine <=> CoA + H(+) + N-(15Z-tetracosenoyl)-sphinganine [generic compartment 1]. Genes: CERS2
- CoA + N-(octacosanoyl)-sphinganine + H(+) <=> sphinganine + octacosanoyl-CoA [generic compartment 1]. Genes: CERS3
- CoA + an N-tetracosenoylsphinganine <=> sphinganine + tetracosenoyl-CoA [generic compartment 1]. Genes: CERS2
- CoA + N-hexacosenoylsphinganine <=> sphinganine + hexacosenoyl-CoA [generic compartment 1]. Genes: CERS2
- tetracosanoyl-CoA + heptadecasphing-4-enine <=> CoA + N-tetracosanoyl-heptadecasphing-4-enine + H(+) [generic compartment 1]. Genes: CERS2
- 2-hydroxytetracosenoyl-CoA + sphinganine <=> CoA + N-(2-hydroxytetracosenoyl)-sphinganine [generic compartment 1]. Genes: CERS2
- malonyl-CoA + (11Z,14Z,17Z,20Z,23Z)-hexacosapentaenoyl-CoA + H(+) <=> CoA + CO2 + 3-oxo-(13Z,16Z,19Z,22Z,25Z)-octacosapentaenoyl-CoA [generic compartment 1]. Genes: ELOVL4
- (5Z,8Z,11Z,14Z)-eicosatetraenoyl-CoA + 1-octadecanoyl-sn-glycero-3-phospho-(1D-myo-inositol) <=> CoA + 1-octadecanoyl-2-(5Z,8Z,11Z,14Z-eicosatetraenoyl)-sn-glycero-3-phospho-(1D-myo-inositol) [generic compartment 1]. Genes: MBOAT7
- malonyl-CoA + (13Z,16Z,19Z,22Z,25Z)-octacosapentaenoyl-CoA + H(+) <=> CoA + CO2 + 3-oxo-(15Z,18Z,21Z,24Z,27Z)-triacontapentaenoyl-CoA [generic compartment 1]. Genes: ELOVL4
- malonyl-CoA + (15Z,18Z,21Z,24Z,27Z)-triacontapentaenoyl-CoA + H(+) <=> CoA + CO2 + 3-oxo-(17Z,20Z,23Z,26Z,29Z)-dotriacontapentaenoyl-CoA [generic compartment 1]. Genes: ELOVL4
- malonyl-CoA + (17Z,20Z,23Z,26Z,29Z)-dotriacontapentaenoyl-CoA + H(+) <=> CoA + CO2 + 3-oxo-(19Z,22Z,25Z,28Z,31Z)-tetratriacontapentaenoyl-CoA [generic compartment 1]. Genes: ELOVL4
- malonyl-CoA + (19Z,22Z,25Z,28Z,31Z)-tetratriacontapentaenoyl-CoA + H(+) <=> CoA + CO2 + 3-oxo-(21Z,24Z,27Z,30Z,33Z)-hexatriacontapentaenoyl-CoA [generic compartment 1]. Genes: ELOVL4
- malonyl-CoA + (21Z,24Z,27Z,30Z,33Z)-hexatriacontapentaenoyl-CoA + H(+) <=> CoA + CO2 + 3-oxo-(23Z,26Z,29Z,32Z,35Z)-octatriacontapentaenoyl-CoA [generic compartment 1]. Genes: ELOVL4
- malonyl-CoA + (11Z,14Z,17Z,20Z)-hexacosatetraenoyl-CoA + H(+) <=> CoA + CO2 + (13Z,16Z,19Z,22Z)-3-oxooctacosatetraenoyl-CoA [generic compartment 1]. Genes: ELOVL4
- malonyl-CoA + (13Z,16Z,19Z,22Z)-octacosatetraenoyl-CoA + H(+) <=> CoA + CO2 + 3-oxo-(15Z,18Z,21Z,24Z)-triacontatetraenoyl-CoA [generic compartment 1]. Genes: ELOVL4
- malonyl-CoA + (15Z,18Z,21Z,24Z)-triacontatetraenoyl-CoA + H(+) <=> CoA + CO2 + 3-oxo-(17Z,20Z,23Z,26Z)-dotriacontatetraenoyl-CoA [generic compartment 1]. Genes: ELOVL4
- malonyl-CoA + (17Z,20Z,23Z,26Z)-dotriacontatetraenoyl-CoA + H(+) <=> CoA + CO2 + 3-oxo-(19Z,22Z,25Z,28Z)-tetratriacontatetraenoyl-CoA [generic compartment 1]. Genes: ELOVL4
- malonyl-CoA + (19Z,22Z,25Z,28Z)-tetratriacontatetraenoyl-CoA + H(+) <=> CoA + CO2 + 3-oxo-(21Z,24Z,27Z,30Z)-hexatriacontatetraenoyl-CoA [generic compartment 1]. Genes: ELOVL4
- malonyl-CoA + (21Z,24Z,27Z,30Z)-hexatriacontatetraenoyl-CoA + H(+) <=> CoA + CO2 + 3-oxo-(23Z,26Z,29Z,32Z)-octatriacontatetraenoyl-CoA [generic compartment 1]. Genes: ELOVL4
- 2 Fe(II)-[cytochrome b5] + hexadecanoyl-CoA + O2 <=> 2 Fe(III)-[cytochrome b5] + (9Z)-hexadecenoyl-CoA + 2 H2O [generic compartment 1]. Genes: SCD5 or SCD
- (4Z,7Z,10Z,13Z,16Z,19Z)-docosahexaenoyl-CoA + malonyl-CoA + H(+) <=> CoA + CO2 + 3-oxo-(6Z,9Z,12Z,15Z,18Z,21Z)-tetracosahexaenoyl-CoA [generic compartment 1]. Genes: ELOVL4
- malonyl-CoA + (8Z,11Z,14Z,17Z,20Z,23Z)-hexacosahexaenoyl-CoA + H(+) <=> CoA + CO2 + 3-oxo-(10Z,13Z,16Z,19Z,22Z,25Z)-octacosahexaenoyl-CoA [generic compartment 1]. Genes: ELOVL4
- malonyl-CoA + (10Z,13Z,16Z,19Z,22Z,25Z)-octacosahexaenoyl-CoA + H(+) <=> CoA + CO2 + 3-oxo-(12Z,15Z,18Z,21Z,24Z,27Z)-triacontahexaenoyl-CoA [generic compartment 1]. Genes: ELOVL4
- malonyl-CoA + (12Z,15Z,18Z,21Z,24Z,27Z)-triacontahexaenoyl-CoA + H(+) <=> CoA + CO2 + 3-oxo-(14Z,17Z,20Z,23Z,26Z,29Z)-dotriacontahexaenoyl-CoA [generic compartment 1]. Genes: ELOVL4
- malonyl-CoA + (14Z,17Z,20Z,23Z,26Z,29Z)-dotriacontahexaenoyl-CoA + H(+) <=> CoA + CO2 + 3-oxo-(16Z,19Z,22Z,25Z,28Z,31Z)-tetratriacontahexaenoyl-CoA [generic compartment 1]. Genes: ELOVL4
- malonyl-CoA + (16Z,19Z,22Z,25Z,28Z,31Z)-tetratriacontahexaenoyl-CoA + H(+) <=> CoA + CO2 + 3-oxo-(18Z,21Z,24Z,27Z,30Z,33Z)-hexatriacontahexaenoyl-CoA [generic compartment 1]. Genes: ELOVL4
- 2 Fe(II)-[cytochrome b5] + (9Z,12Z,15Z,18Z,21Z)-tetracosapentaenoyl-CoA + O2 <=> 2 Fe(III)-[cytochrome b5] + (6Z,9Z,12Z,15Z,18Z,21Z)-tetracosahexaenoyl-CoA + 2 H2O [generic compartment 1]. Genes: FADS2
- (5Z,8Z,11Z,14Z)-eicosatetraenoyl-CoA + a 1-acyl-sn-glycero-3-phospho-(1D-myo-inositol) <=> CoA + a 1-acyl-2-(5Z,8Z,11Z,14Z-eicosatetraenoyl)-sn-glycero-3-phospho-(1D-myo-inositol) [generic compartment 1]. Genes: AGPAT3 or MBOAT7
- 2 Fe(II)-[cytochrome b5] + hexadecanoyl-CoA + O2 <=> 2 Fe(III)-[cytochrome b5] + (6Z)-hexadecenoyl-CoA + 2 H2O [generic compartment 1]. Genes: FADS2
- tetracosanoyl-CoA + sphing-4-enine <=> CoA + N-tetracosanoyl-sphing-4-enine + H(+) [generic compartment 1]. Genes: CERS2
- CoA + N-(tetracosenoyl)-sphing-4-enine <=> sphing-4-enine + tetracosenoyl-CoA [generic compartment 1]. Genes: CERS2
- (9Z)-octadecenoyl-CoA + 1-(9Z,12Z)-octadecadienoyl-sn-glycero-3-phosphate <=> CoA + 1-(9Z,12Z)-octadecadienoyl-2-(9Z)-octadecenoyl-sn-glycero-3-phosphate [generic compartment 1]. Genes: LCLAT1
- 1-(9Z,12Z,15Z)-octadecatrienoyl-sn-glycero-3-phosphate + (9Z)-octadecenoyl-CoA <=> CoA + 1-(9Z,12Z,15Z)-octadecatrienoyl-2-(9Z)-octadecenoyl-sn-glycero-3-phosphate [generic compartment 1]. Genes: GPAT3 or LCLAT1 or AGPAT1 or AGPAT2
- hexadecanoyl-CoA + 1-(9Z-octadecenoyl)-sn-glycero-3-phosphate <=> CoA + 1-(9Z)-octadecenoyl-2-hexadecanoyl-sn-glycero-3-phosphate [generic compartment 1]. Genes: PNPLA3 or ABHD5 or GPAT3 or LCLAT1 or LPCAT2 or AGPAT1 or AGPAT2
- octadecanoyl-CoA + 1-(9Z-octadecenoyl)-sn-glycero-3-phosphate <=> CoA + 1-(9Z-octadecenoyl)-2-octadecanoyl-sn-glycero-3-phosphate [generic compartment 1]. Genes: ABHD5 or GPAT3 or LCLAT1 or AGPAT1 or AGPAT3 or AGPAT5
- 1-heptadecanoyl-sn-glycero-3-phosphate + (9Z)-octadecenoyl-CoA <=> CoA + 1-heptadecanoyl-2-(9Z)-octadecenoyl-sn-glycero-3-phosphate [generic compartment 1]. Genes: LPCAT2 or AGPAT5
- heptadecanoyl-CoA + 1-(9Z-octadecenoyl)-sn-glycero-3-phosphate <=> CoA + 1-(9Z)-octadecenoyl-2-heptadecanoyl-sn-glycero-3-phosphate [generic compartment 1]. Genes: LPCAT2 or AGPAT1 or AGPAT2 or AGPAT3 or AGPAT5
- CoA + 1-(9Z)-octadecenoyl-2-(9Z,12Z)-octadecadienoyl-sn-glycero-3-phosphate <=> 1-(9Z-octadecenoyl)-sn-glycero-3-phosphate + (9Z,12Z)-octadecadienoyl-CoA [generic compartment 1]. Genes: PNPLA3 or GPAT3 or LPCAT2 or AGPAT1 or AGPAT2 or AGPAT3
- (9Z)-octadecenoyl-CoA + 1-octadecanoyl-sn-glycero-3-phosphate <=> CoA + 1-octadecanoyl-2-(9Z-octadecenoyl)-sn-glycero-3-phosphate [generic compartment 1]. Genes: ABHD5 or LPCAT2 or AGPAT3 or AGPAT5
- tetradecanoyl-CoA + 1-(9Z-octadecenoyl)-sn-glycero-3-phosphate <=> CoA + 1-(9Z)-octadecenoyl-2-tetradecanoyl-sn-glycero-3-phosphate [generic compartment 1]. Genes: GPAT3 or LPCAT2 or AGPAT1 or AGPAT2 or AGPAT5
- CoA + 1-(9Z)-octadecenoyl-2-pentadecanoyl-sn-glycero-3-phosphate <=> pentadecanoyl-CoA + 1-(9Z-octadecenoyl)-sn-glycero-3-phosphate [generic compartment 1]. Genes: LPCAT2 or AGPAT1 or AGPAT2 or AGPAT3 or AGPAT5
- 1-(6Z,9Z,12Z-octadecatrienoyl)-sn-glycero-3-phosphate + (9Z)-octadecenoyl-CoA <=> CoA + (6Z,9Z,12Z)-octadecatrienoyl-2-(9Z)-octadecenoyl-sn-glycero-3-phosphate [generic compartment 1]. Genes: GPAT3 or AGPAT1 or AGPAT2
- 1-eicosanoyl-sn-glycero-3-phosphate + (9Z)-octadecenoyl-CoA <=> CoA + 1-eicosanoyl-2-(9Z)-octadecenoyl-sn-glycero-3-phosphate [generic compartment 1]. Genes: AGPAT1 or AGPAT2
- (9Z)-octadecenoyl-CoA + 1-tetradecanoyl-sn-glycerol 3-phosphate <=> CoA + 1-tetradecanoyl-2-(9Z)-octadecenoyl-sn-glycero-3-phosphate [generic compartment 1]. Genes: GPAT3 or AGPAT1 or AGPAT2
- CoA + 1-(9Z,12Z)-octadecadienoyl-sn-glycero-3-phosphate <=> sn-glycerol 3-phosphate + (9Z,12Z)-octadecadienoyl-CoA [generic compartment 1]. Genes: GPAT3 or GPAM or GPAT4
- (9Z,12Z,15Z,18Z,21Z)-tetracosapentaenoyl-CoA + malonyl-CoA + H(+) <=> CoA + CO2 + 3-oxo-(11Z,14Z,17Z,20Z,23Z)-hexacosapentaenoyl-CoA [generic compartment 1]. Genes: ELOVL4
- CoA + 1-(9Z-octadecenoyl)-2-(9Z,12Z-octadienoyl)-sn-glycero-3-phospho-L-serine <=> 1-(9Z-octadecenoyl)-sn-glycero-3-phospho-L-serine + (9Z,12Z)-octadecadienoyl-CoA [generic compartment 1]. Genes: MBOAT1 or LPCAT3
- (5Z,8Z,11Z,14Z)-eicosatetraenoyl-CoA + 1-(9Z-octadecenoyl)-sn-glycero-3-phospho-L-serine <=> CoA + 1-(9Z-octadecenoyl)-2-(5Z,8Z,11Z,14Z-eicosatetraenoyl)-sn-glycero-3-phospho-L-serine [generic compartment 1]. Genes: AGPAT3 or AGPAT5 or LPCAT3
- hexadecanoyl-CoA + 1-(9Z-octadecenoyl)-sn-glycero-3-phosphocholine <=> CoA + 1-(9Z-octadecenoyl)-2-hexadecanoyl-sn-glycero-3-phosphocholine [generic compartment 1]. Genes: LPCAT1 or LPCAT3
- (9Z)-octadecenoyl-CoA + 1-(9Z-octadecenoyl)-sn-glycero-3-phosphocholine <=> CoA + 1,2-di-(9Z-octadecenoyl)-sn-glycero-3-phosphocholine [generic compartment 1]. Genes: AGPAT5 or LPCAT3
- CoA + 1-(9Z)-octadecenoyl-2-(9Z,12Z)-octadecadienoyl-sn-glycero-3-phosphocholine <=> 1-(9Z-octadecenoyl)-sn-glycero-3-phosphocholine + (9Z,12Z)-octadecadienoyl-CoA [generic compartment 1]. Genes: LPCAT3
- (5Z,8Z,11Z,14Z)-eicosatetraenoyl-CoA + 1-(9Z-octadecenoyl)-sn-glycero-3-phosphocholine <=> CoA + 1-(9Z)-octadecenoyl-2-(5Z,8Z,11Z,14Z)-icosatetraenoyl-sn-glycero-3-phosphocholine [generic compartment 1]. Genes: AGPAT3 or AGPAT5 or LPCAT3
- CoA + 1-(9Z-octadecenoyl)-2-(9Z-hexadecenoyl)-sn-glycero-3-phospho-L-serine <=> (9Z)-hexadecenoyl-CoA + 1-(9Z-octadecenoyl)-sn-glycero-3-phospho-L-serine [generic compartment 1]. Genes: MBOAT1
- octadecanoyl-CoA + 1-(9Z-octadecenoyl)-sn-glycero-3-phospho-L-serine <=> CoA + 1-(9Z-octadecenoyl)-2-octadecanoyl-sn-glycero-3-phospho-L-serine [generic compartment 1]. Genes: MBOAT1 or LPGAT1
- (9Z)-octadecenoyl-CoA + 1-(9Z-octadecenoyl)-sn-glycero-3-phospho-L-serine <=> CoA + 1,2-di-(9Z)-octadecenoyl-sn-glycero-3-phospho-L-serine [generic compartment 1]. Genes: AGPAT5 or MBOAT1 or LPCAT3
- hexadecanoyl-CoA + 1-(9Z-octadecenoyl)-sn-glycero-3-phospho-L-serine <=> CoA + 1-(9Z)-octadecenoyl-2-hexadecanoyl-sn-glycero-3-phosphoserine [generic compartment 1]. Genes: MBOAT2
- CoA + 1-hexadecanoyl-2-(9Z)-hexadecenoyl-sn-glycero-3-phosphoethanolamine <=> (9Z)-hexadecenoyl-CoA + 1-hexadecanoyl-sn-glycero-3-phosphoethanolamine [generic compartment 1]. Genes: MBOAT2
- (9Z)-octadecenoyl-CoA + a 1-acyl-sn-glycero-3-phosphate <=> CoA + a 1-acyl-2-(9Z-octadecenoyl)-sn-glycero-3-phosphate [generic compartment 1]. Genes: LCLAT1
- (5Z,8Z,11Z,14Z)-eicosatetraenoyl-CoA + 1-(9Z-octadecenoyl)-sn-glycero-3-phosphate <=> CoA + 1-(9Z)-octadecenoyl-2-(5Z,8Z,11Z,14Z)-eicosatetraenoyl-sn-glycero-3-phosphate [generic compartment 1]. Genes: PNPLA3 or ABHD5 or GPAT2 or AGPAT1 or AGPAT3 or AGPAT5
- eicosanoyl-CoA + 1-(9Z-octadecenoyl)-sn-glycero-3-phosphate <=> CoA + 1-(9Z)-octadecenoyl-2-eicosanoyl-sn-glycero-3-phosphate [generic compartment 1]. Genes: ABHD5
- (9Z)-octadecenoyl-CoA + 1-(5Z,8Z,11Z,14Z-eicosatetraenoyl)-sn-glycero-3-phosphate <=> CoA + 1-(5Z,8Z,11Z,14Z)-eicosatetraenoyl-2-(9Z)-octadecenoyl-sn-glycero-3-phosphate [generic compartment 1]. Genes: ABHD5 or GPAT3 or AGPAT5
- (4Z,7Z,10Z,13Z,16Z,19Z)-docosahexaenoyl-CoA + 1-hexadecanoyl-sn-glycero-3-phosphocholine <=> CoA + 1-hexadecanoyl-2-(4Z,7Z,10Z,13Z,16Z,19Z-docosahexaenoyl)-sn-glycero-3-phosphocholine [generic compartment 1]. Genes: LPCAT1
- (5Z,8Z,11Z,14Z)-eicosatetraenoyl-CoA + 1-octadecanoyl-sn-glycero-3-phosphocholine <=> CoA + 1-octadecanoyl-2-(5Z,8Z,11Z,14Z-eicosatetraenoyl)-sn-glycero-3-phosphocholine [generic compartment 1]. Genes: LPCAT3
- (5Z,8Z,11Z,14Z)-eicosatetraenoyl-CoA + 1-dodecanoyl-sn-glycero-3-phosphocholine <=> CoA + 1-dodecanoyl-2-(5Z,8Z,11Z,14Z)-eicosatetraenoyl-sn-glycero-3-phosphocholine [generic compartment 1]. Genes: LPCAT3
- (5Z,8Z,11Z,14Z)-eicosatetraenoyl-CoA + 1-eicosanoyl-sn-glycero-3-phosphocholine <=> CoA + 1-eicosanoyl-2-(5Z,8Z,11Z,14Z)-eicosatetraenoyl-sn-glycero-3-phosphocholine [generic compartment 1]. Genes: LPCAT3
- (5Z,8Z,11Z,14Z)-eicosatetraenoyl-CoA + 1-(9Z-octadecenoyl)-sn-glycero-3-phosphoethanolamine <=> CoA + 1-(9Z)-octadecenoyl-2-(5Z,8Z,11Z,14Z)-eicosatetraenoyl-sn-glycero-3-phosphoethanolamine [generic compartment 1]. Genes: LPCAT3
- CoA + 1-(9Z)-octadecenoyl-2-(9Z,12Z)-octadecadienoyl-sn-glycero-3-phosphoethanolamine <=> 1-(9Z-octadecenoyl)-sn-glycero-3-phosphoethanolamine + (9Z,12Z)-octadecadienoyl-CoA [generic compartment 1]. Genes: LPCAT3
- hexadecanoyl-CoA + 1-dodecanoyl-sn-glycero-3-phosphocholine <=> CoA + 1-dodecanoyl-2-hexadecanoyl-sn-glycero-3-phosphocholine [generic compartment 1]. Genes: LPCAT1 or LPCAT3
- dodecanoyl-CoA + 1-hexadecanoyl-sn-glycero-3-phosphocholine <=> CoA + 1-hexadecanoyl-2-dodecanoyl-sn-glycero-3-phosphocholine [generic compartment 1]. Genes: LPCAT1 or LPCAT3
- (9Z)-octadecenoyl-CoA + 1-octadecanoyl-sn-glycero-3-phosphocholine <=> CoA + 1-octadecanoyl-2-(9Z-octadecenoyl)-sn-glycero-3-phosphocholine [generic compartment 1]. Genes: MBOAT2
- (9Z)-octadecenoyl-CoA + 1-octadecanoyl-sn-glycero-3-phosphoethanolamine <=> CoA + 1-octadecanoyl-2-(9Z-octadecenoyl)-sn-glycero-3-phosphoethanolamine [generic compartment 1]. Genes: MBOAT2 or MBOAT1
- hexadecanoyl-CoA + 1-octadecanoyl-sn-glycero-3-phosphocholine <=> CoA + 1-octadecanoyl-2-hexadecanoyl-sn-glycero-3-phosphocholine [generic compartment 1]. Genes: LPCAT1 or LPCAT3
- (9Z)-octadecenoyl-CoA + 1-hexadecanoyl-sn-glycero-3-phospho-L-serine <=> CoA + 1-hexadecanoyl-2-(9Z-octadecenoyl)-sn-glycero-3-phospho-L-serine [generic compartment 1]. Genes: LPCAT4 or LPCAT3
- CoA + 1-hexadecanoyl-2-(9Z,12Z-octadecadienoyl)-sn-glycero-3-phospho-L-serine <=> (9Z,12Z)-octadecadienoyl-CoA + 1-hexadecanoyl-sn-glycero-3-phospho-L-serine [generic compartment 1]. Genes: LPCAT3
- (5Z,8Z,11Z,14Z)-eicosatetraenoyl-CoA + 1-hexadecanoyl-sn-glycero-3-phospho-L-serine <=> CoA + 1-hexadecanoyl-2-(5Z,8Z,11Z,14Z-eicosatetraenoyl)-sn-glycero-3-phospho-L-serine [generic compartment 1]. Genes: LPCAT3
- (5Z,8Z,11Z,14Z)-eicosatetraenoyl-CoA + a 1-acyl-sn-glycero-3-phosphocholine <=> CoA + 1-acyl-2-(5Z,8Z,11Z,14Z-eicosatetraenoyl)-sn-glycero-3-phosphocholine [generic compartment 1]. Genes: LPCAT3
- a 1-acyl-sn-glycero-3-phosphocholine + (9Z,12Z)-octadecadienoyl-CoA <=> CoA + 1-acyl-2-(9Z,12Z)-octadecadienoyl-sn-glycero-3-phosphocholine [generic compartment 1]. Genes: LPCAT3
- CoA + 1-acyl-2-(9Z,12Z-octadecadienoyl)-sn-glycero-3-phospho-L-serine <=> a 1-acyl-sn-glycero-3-phospho-L-serine + (9Z,12Z)-octadecadienoyl-CoA [generic compartment 1]. Genes: LPCAT3
- (5Z,8Z,11Z,14Z)-eicosatetraenoyl-CoA + a 1-acyl-sn-glycero-3-phospho-L-serine <=> CoA + 1-acyl-2-(5Z,8Z,11Z,14Z-eicosatetraenoyl)-sn-glycero-3-phospho-L-serine [generic compartment 1]. Genes: LPCAT3
- (5Z,8Z,11Z,14Z)-eicosatetraenoyl-CoA + a 1-acyl-sn-glycero-3-phosphoethanolamine <=> CoA + 1-acyl-2-(5Z,8Z,11Z,14Z)-eicosatetraenoyl-sn-glycero-3-phosphoethanolamine [generic compartment 1]. Genes: LPCAT4 or LPCAT3
- a 1-acyl-sn-glycero-3-phosphoethanolamine + (9Z,12Z)-octadecadienoyl-CoA <=> CoA + 1-acyl-2-(9Z,12Z)-octadecadienoyl-sn-glycero-3-phosphoethanolamine [generic compartment 1]. Genes: LPCAT3
- dodecanoyl-CoA + 1-(9Z-octadecenoyl)-sn-glycero-3-phosphate <=> CoA + 1-(9Z)-octadecenoyl-2-dodecanoyl-sn-glycero-3-phosphate [generic compartment 1]. Genes: AGPAT1
- nonadecanoyl-CoA + 1-(9Z-octadecenoyl)-sn-glycero-3-phosphate <=> CoA + 1-(9Z)-octadecenoyl-2-nonadecanoyl-sn-glycero-3-phosphate [generic compartment 1]. Genes: LPCAT2 or AGPAT3 or AGPAT5
- CoA + 1-(9Z)-octadecenoyl-2-(11Z)-octadecenoyl-sn-glycero-3-phosphate <=> (11Z)-octadecenoyl-CoA + 1-(9Z-octadecenoyl)-sn-glycero-3-phosphate [generic compartment 1]. Genes: AGPAT1 or AGPAT2
- CoA + 1-(9Z)-octadecenoyl-2-(6Z)-octadecenoyl-sn-glycero-3-phosphate <=> (6Z)-octadecenoyl-CoA + 1-(9Z-octadecenoyl)-sn-glycero-3-phosphate [generic compartment 1]. Genes: AGPAT1
- (9Z)-octadecenoyl-CoA + 1'-[1,2-diacyl-sn-glycero-3-phospho],3'-[1-acyl-sn-glycero-3-phospho]-glycerol <=> CoA + 1'-[1,2-diacyl-sn-glycero-3-phospho],3'-[1-acyl,2-(9Z)-octadecenoyl-sn-glycero-3-phospho]-glycerol [generic compartment 1]. Genes: LCLAT1
- (9Z)-octadecenoyl-CoA + 1',3'-bis-[1-acyl-sn-glycero-3-phospho]-glycerol <=> CoA + 1'-[1-acyl-2-(9Z)-octadecenoyl-sn-glycero-3-phospho],3'-[1-acyl,2-hydroxy-sn-glycero-3-phospho]-glycerol [generic compartment 1]. Genes: LCLAT1
- (9Z)-octadecenoyl-CoA + 1-acyl-sn-glycero-3-phospho-(1'-sn-glycerol) <=> CoA + 1-acyl-2-(9Z-octadecenoyl)-sn-glycero-3-phospho-(1'-sn-glycerol) [generic compartment 1]. Genes: LCLAT1
- (9Z)-octadecenoyl-CoA + a 1-acyl-sn-glycero-3-phospho-(1D-myo-inositol) <=> CoA + a 1-acyl-2-(9Z-octadecenoyl)-sn-glycero-3-phospho-(1D-myo-inositol) [generic compartment 1]. Genes: LCLAT1
- (9Z)-octadecenoyl-CoA + a 1-O-(1Z-alkenyl)-sn-glycero-3-phosphocholine <=> CoA + 1-O-(1Z)-alkenyl-2-(9Z)-octadecenoyl-sn-glycero-3-phosphocholine [generic compartment 1]. Genes: MBOAT2
- (9Z)-octadecenoyl-CoA + a 1-O-(1Z-alkenyl)-sn-glycero-3-phosphoethanolamine <=> CoA + 1-O-(1Z)-alkenyl-2-(9Z)-octadecenoyl-sn-glycero-3-phosphoethanolamine [generic compartment 1]. Genes: MBOAT2 or MBOAT1 or LPCAT4
- (5Z,8Z,11Z,14Z)-eicosatetraenoyl-CoA + a 1-O-(1Z-alkenyl)-sn-glycero-3-phosphoethanolamine <=> CoA + 1-O-(1Z)-alkenyl-2-(5Z,8Z,11Z,14Z)-eicosatetraenoyl-sn-glycero-3-phosphoethanolamine [generic compartment 1]. Genes: LPCAT4 or LPCAT3
- dodecanoyl-CoA + 1-hexadecanoyl-sn-glycero-3-phospho-(1D-myo-inositol) <=> CoA + 1-hexadecanoyl-2-dodecanoyl-sn-glycero-3-phospho-(1D-myo-inositol) [generic compartment 1]. Genes: LCLAT1
- (9Z)-octadecenoyl-CoA + 1-tetradecanoyl-sn-glycero-3-phospho-(1'-sn-glycerol) <=> CoA + 1-tetradecanoyl-2-(9Z-octadecenoyl)-sn-glycero-3-phospho-(1'-sn-glycerol) [generic compartment 1]. Genes: LCLAT1
- (9Z)-octadecenoyl-CoA + 1-octadecanoyl-sn-glycero-3-phospho-(1'-sn-glycerol) <=> CoA + 1-octadecanoyl-2-(9Z-octadecenoyl)-sn-glycero-3-phospho-(1'-sn-glycerol) [generic compartment 1]. Genes: LCLAT1 or LPCAT4
- (9Z)-octadecenoyl-CoA + 1-(9Z-octadecenoyl)-sn-glycero-3-phospho-(1'-sn-glycerol) <=> CoA + 1,2-di-(9Z-octadecenoyl)-sn-glycero-3-phospho-(1'-sn-glycerol) [generic compartment 1]. Genes: LCLAT1 or LPGAT1
- hexadecanoyl-CoA + 1-tetradecanoyl-sn-glycero-3-phosphocholine <=> CoA + 1-tetradecanoyl-2-hexadecanoyl-sn-glycero-3-phosphocholine [generic compartment 1]. Genes: LPCAT1 or LPCAT3
- CoA + 1'-[1,2-diacyl-sn-glycero-3-phospho],3'-[1-acyl,2-(9Z,12Z)-octadecadienoyl-sn-glycero-3-phospho]-glycerol <=> 1'-[1,2-diacyl-sn-glycero-3-phospho],3'-[1-acyl-sn-glycero-3-phospho]-glycerol + (9Z,12Z)-octadecadienoyl-CoA [generic compartment 1]. Genes: LCLAT1
- dodecanoyl-CoA + 1'-[1,2-diacyl-sn-glycero-3-phospho],3'-[1-acyl-sn-glycero-3-phospho]-glycerol <=> CoA + 1'-[1,2-diacyl-sn-glycero-3-phospho],3'-[1-acyl,2-dodecanoyl-sn-glycero-3-phospho]-glycerol [generic compartment 1]. Genes: LCLAT1
- dodecanoyl-CoA + 1',3'-bis-[1-acyl-sn-glycero-3-phospho]-glycerol <=> CoA + 1'-[1-acyl-2-dodecanoyl-sn-glycero-3-phospho],3'-[1-acyl,2-hydroxy-sn-glycero-3-phospho]-glycerol [generic compartment 1]. Genes: LCLAT1
- CoA + 1'-[1-acyl-2-(9Z,12Z)-octadecadienoyl-sn-glycero-3-phospho],3'-[1-acyl,2-hydroxy-sn-glycero-3-phospho]-glycerol <=> 1',3'-bis-[1-acyl-sn-glycero-3-phospho]-glycerol + (9Z,12Z)-octadecadienoyl-CoA [generic compartment 1]. Genes: LCLAT1
- hexadecanoyl-CoA + 1',3'-bis-[1-acyl-sn-glycero-3-phospho]-glycerol <=> CoA + 1'-[1-acyl-2-hexadecanoyl-sn-glycero-3-phospho],3'-[1-acyl,2-hydroxy-sn-glycero-3-phospho]-glycerol [generic compartment 1]. Genes: LCLAT1
- octadecanoyl-CoA + 1',3'-bis-[1-acyl-sn-glycero-3-phospho]-glycerol <=> CoA + 1'-[1-acyl-2-octadecanoyl-sn-glycero-3-phospho],3'-[1-acyl,2-hydroxy-sn-glycero-3-phospho]-glycerol [generic compartment 1]. Genes: LCLAT1
- acetyl-CoA + 1-O-octadecyl-sn-glycero-3-phosphocholine <=> CoA + 1-O-octadecyl-2-acetyl-sn-glycero-3-phosphocholine [generic compartment 1]. Genes: LPCAT2
- acetyl-CoA + 1-hexadecanoyl-sn-glycero-3-phosphocholine <=> CoA + 1-hexadecanoyl-2-acetyl-sn-glycero-3-phosphocholine [generic compartment 1]. Genes: LPCAT1 or LPCAT2
- acetyl-CoA + 1-octadecanoyl-sn-glycero-3-phosphocholine <=> CoA + 1-octadecanoyl-2-acetyl-sn-glycero-3-phosphocholine [generic compartment 1]. Genes: LPCAT2
- acetyl-CoA + a 1-O-(1Z-alkenyl)-sn-glycero-3-phosphocholine <=> CoA + 1-O-(1Z)-alkenyl-2-acetyl-sn-glycero-3-phosphocholine [generic compartment 1]. Genes: LPCAT2
- acetyl-CoA + 1-O-hexadecyl-sn-glycero-3-phosphocholine <=> CoA + 1-O-hexadecyl-2-acetyl-sn-glycero-3-phosphocholine [generic compartment 1]. Genes: LPCAT1 or LPCAT2
- (9Z)-octadecenoyl-CoA + a 1-acyl-sn-glycero-3-phosphoethanolamine <=> CoA + 1-acyl-2-(9Z)-octadecenoyl-sn-glycero-3-phosphoethanolamine [generic compartment 1]. Genes: LPCAT4
- (5Z,8Z,11Z,14Z)-eicosatetraenoyl-CoA + 1-O-octadecyl-sn-glycero-3-phosphocholine <=> CoA + 1-O-octadecyl-2-(5Z,8Z,11Z,14Z)-eicosatetraenoyl-sn-glycero-3-phosphocholine [generic compartment 1]. Genes: LPCAT2
- hexadecanoyl-CoA + a 1-O-(1Z-alkenyl)-sn-glycero-3-phosphoethanolamine <=> CoA + 1-O-(1Z)-alkenyl-2-hexadecanoyl-sn-glycero-3-phosphoethanolamine [generic compartment 1]. Genes: LPCAT4
- octadecanoyl-CoA + a 1-O-(1Z-alkenyl)-sn-glycero-3-phosphoethanolamine <=> CoA + 1-O-(1Z)-alkenyl-2-octadecanoyl-sn-glycero-3-phosphoethanolamine [generic compartment 1]. Genes: LPCAT4
- octanoyl-CoA + a 1-O-(1Z-alkenyl)-sn-glycero-3-phosphoethanolamine <=> CoA + 1-O-(1Z)-alkenyl-2-octanoyl-sn-glycero-3-phosphoethanolamine [generic compartment 1]. Genes: LPCAT4
- hexadecanoyl-CoA + a 1-acyl-sn-glycero-3-phosphoethanolamine <=> CoA + 1-acyl-2-hexadecanoyl-sn-glycero-3-phosphoethanolamine [generic compartment 1]. Genes: LPCAT4
- octadecanoyl-CoA + a 1-acyl-sn-glycero-3-phosphoethanolamine <=> CoA + 1-acyl-2-octadecanoyl-sn-glycero-3-phosphoethanolamine [generic compartment 1]. Genes: LPCAT4
- octanoyl-CoA + a 1-acyl-sn-glycero-3-phosphoethanolamine <=> CoA + 1-acyl-2-octanoyl-sn-glycero-3-phosphoethanolamine [generic compartment 1]. Genes: LPCAT4
- (5Z,8Z,11Z,14Z)-eicosatetraenoyl-CoA + 1-octadecanoyl-sn-glycero-3-phospho-(1'-sn-glycerol) <=> CoA + 1-octadecanoyl-2-(5Z,8Z,11Z,14Z-eicosatetraenoyl)-sn-glycero-3-phospho-(1'-sn-glycerol) [generic compartment 1]. Genes: LPCAT4
- (9Z)-octadecenoyl-CoA + 1-O-hexadecyl-sn-glycero-3-phosphocholine <=> CoA + 1-O-hexadecyl-2-(9Z)-octadecenoyl-sn-glycero-3-phosphocholine [generic compartment 1]. Genes: LPCAT4
